Organism: Chelydra serpentina. Proteins placed by automatic annotation (unreviewed entries).

Sub-pathway: AMP from adenine
Step 1 of 1: adenine phosphoribosyltransferase (EC 2.4.2.7). Genes: ENSCSRG00000011721.1 (A0A8C3XPU9)
  AMP + diphosphate = 5-phospho-alpha-D-ribose 1-diphosphate + adenine [RHEA:16609]

Sub-pathway: AMP from adenosine
Step 1 of 1: adenosine kinase (EC 2.7.1.20). Genes: ENSCSRG00000002822.1 (A0A8C3RRM0)
  adenosine + ATP = AMP + ADP + H(+) [RHEA:20824]

Not placed at a step:
Other members. Genes: ADK (G0U57_007548, A0A8T1SI00)

Pathway: AMP biosynthesis via salvage pathway (purine metabolism) in Chelydra serpentina.
